L-proline biosynthesis in Piromyces finnis

Class: Amino-acid biosynthesis. Proteins placed by automatic annotation (unreviewed entries).

Sub-pathway: L-glutamate 5-semialdehyde from L-glutamate
Step 2 of 2: glutamate-5-semialdehyde dehydrogenase (EC 1.2.1.41). Genes: BCR36DRAFT_326116 (A0A1Y1VBD0)
  L-glutamate 5-semialdehyde + phosphate + NADP(+) = L-glutamyl 5-phosphate + NADPH + H(+) [RHEA:19541]

Sub-pathway: L-proline from L-glutamate 5-semialdehyde
Step 1 of 1: pyrroline-5-carboxylate reductase (EC 1.5.1.2). Genes: BCR36DRAFT_579495 (A0A1Y1VMA4)
  L-proline + NADP(+) = (S)-1-pyrroline-5-carboxylate + NADPH + 2 H(+) [RHEA:14109]
